L-tryptophan biosynthesis in Tenebrionibacter intestinalis

Class: Amino-acid biosynthesis. Proteins placed by automatic annotation (unreviewed entries).

Sub-pathway: L-tryptophan from chorismate
Step 1 of 5: anthranilate synthase (EC 4.1.3.27). Genes: JJB97_10885 (A0A8K0V2H9)
  chorismate + L-glutamine = anthranilate + pyruvate + L-glutamate + H(+) [RHEA:21732]
Step 2 of 5: anthranilate phosphoribosyltransferase (EC 2.4.2.18). Genes: trpD (JJB97_10875, A0A8K0V4Y8)
  N-(5-phospho-beta-D-ribosyl)anthranilate + diphosphate = 5-phospho-alpha-D-ribose 1-diphosphate + anthranilate [RHEA:11768]
Step 4 of 5: indole-3-glycerol-phosphate synthase (EC 4.1.1.48); phosphoribosylanthranilate isomerase (EC 5.3.1.24). Genes: trpCF (JJB97_10870, A0A8K0V641)
  1-(2-carboxyphenylamino)-1-deoxy-D-ribulose 5-phosphate + H(+) = (1S,2R)-1-C-(indol-3-yl)glycerol 3-phosphate + CO2 + H2O [RHEA:23476]
  N-(5-phospho-beta-D-ribosyl)anthranilate = 1-(2-carboxyphenylamino)-1-deoxy-D-ribulose 5-phosphate [RHEA:21540]
Step 5 of 5: tryptophan synthase (EC 4.2.1.20). Genes: trpA (JJB97_10860, A0A8K0XXL8), trpB (JJB97_10865, A0A8K0XZP7)
  (1S,2R)-1-C-(indol-3-yl)glycerol 3-phosphate + L-serine = D-glyceraldehyde 3-phosphate + L-tryptophan + H2O [RHEA:10532]
